S-adenosylmethioninamine biosynthesis in Rotaria sordida

Class: Amine and polyamine biosynthesis. Proteins placed by automatic annotation (unreviewed entries).

Sub-pathway: S-adenosylmethioninamine from S-adenosyl-L-methionine
Step 1 of 1: adenosylmethionine decarboxylase (EC 4.1.1.50). Genes: JXQ802_LOCUS4316 (A0A813PGJ6), JXQ802_LOCUS4376 (A0A813SXB6), JXQ802_LOCUS41659 (A0A814ZBV8), JXQ802_LOCUS41689 (A0A815URQ0)
  S-adenosyl-L-methionine + H(+) = S-adenosyl 3-(methylsulfanyl)propylamine + CO2 [RHEA:15981]
